Protein modification
Cucumis sativus L., MapMan bin assignment (PLAZA 5.0)

Identifier: 18
Child terms with annotated genes: Protein modification > glycosylation (62); Protein modification > methylation (4); Protein modification > targeting peptide maturation (42); Protein modification > cysteine disulfide formation (13); Protein modification > protein folding (41); Protein modification > acetylation (10); Protein modification > lipidation (24); Protein modification > phosphorylation (841); Protein modification > ADP-ribosylation (4); Protein modification > tyrosine sulfation (4); Protein modification > S-nitrosylation (5); Protein modification > S-glutathionylation (20); Protein modification > hydroxylation (9)

Protein modification > glycosylation (62):
CsaV3_7G000470, CsaV3_4G027890, CsaV3_4G017580, CsaV3_4G024980, CsaV3_5G026660, CsaV3_4G027630, CsaV3_3G032600, CsaV3_7G023280, CsaV3_UNG055470, CsaV3_2G009420, CsaV3_6G038980, CsaV3_3G018500, CsaV3_4G004040, CsaV3_5G030370, CsaV3_2G014400, CsaV3_2G036400, CsaV3_3G044930, CsaV3_6G049210, CsaV3_3G001520, CsaV3_5G032120, CsaV3_1G039140, CsaV3_2G032210, CsaV3_6G031390, CsaV3_7G033750, CsaV3_6G035870,
CsaV3_4G037210, CsaV3_6G040850, CsaV3_1G007490, CsaV3_3G020610, CsaV3_3G001340, CsaV3_5G008030, CsaV3_3G041960, CsaV3_7G001910, CsaV3_4G033140, CsaV3_3G001440, CsaV3_7G029100, CsaV3_1G024100, CsaV3_5G032750, CsaV3_UNG055460, CsaV3_7G002510, CsaV3_5G023450, CsaV3_5G010300, CsaV3_5G033150, CsaV3_2G032270, CsaV3_1G045020, CsaV3_7G008560, CsaV3_6G006720, CsaV3_1G013400, CsaV3_5G036240, CsaV3_2G019750,
CsaV3_6G016250, CsaV3_1G008060, CsaV3_7G018720, CsaV3_6G004710, CsaV3_7G010060, CsaV3_4G008070, CsaV3_5G006710, CsaV3_5G000790, CsaV3_6G006460, CsaV3_6G052080, CsaV3_1G015830, CsaV3_1G046490

Protein modification > methylation (4):
CsaV3_1G029740, CsaV3_4G007750, CsaV3_5G004210, CsaV3_6G005870

Protein modification > targeting peptide maturation (42):
- CsaV3_6G034140
- CsaV3_2G002780
- CsaV3_5G026890
- CsaV3_1G040190
- CsaV3_2G028260
- CsaV3_1G006000
- CsaV3_4G001480
- CsaV3_4G007940
- CsaV3_6G001740
- CsaV3_3G023470
- CsaV3_4G033950
- CsaV3_3G047430
- CsaV3_1G025510
- CsaV3_7G032500
- CsaV3_3G017210
- CsaV3_6G000590
- CsaV3_1G032720
- CsaV3_2G001700
- CsaV3_2G034890
- CsaV3_1G039080
- CsaV3_7G008690
- CsaV3_6G051580
- CsaV3_4G029070
- CsaV3_6G003030
- CsaV3_3G033870
- CsaV3_2G005090
- CsaV3_2G007210
- CsaV3_6G003840
- CsaV3_2G012180
- CsaV3_4G008760
- CsaV3_1G024300
- CsaV3_4G031400
- CsaV3_5G002720
- CsaV3_5G000140
- CsaV3_3G016260
- CsaV3_4G012000
- CsaV3_UNG058470
- CsaV3_2G018330
- CsaV3_5G008920
- CsaV3_2G009400
- CsaV3_3G017820
- CsaV3_5G030350

Protein modification > cysteine disulfide formation (13):
CsaV3_6G047590 CsaV3_3G045770 CsaV3_5G021910 CsaV3_2G033540 CsaV3_1G012800 CsaV3_6G015540 CsaV3_7G029820 CsaV3_6G051910 CsaV3_5G034880 CsaV3_3G025020 CsaV3_6G034330 CsaV3_3G018570 CsaV3_4G028170

Protein modification > protein folding (41):
CsaV3_4G002650, CsaV3_3G016330, CsaV3_6G053090, CsaV3_6G016210, CsaV3_3G036610, CsaV3_7G026570, CsaV3_7G027660, CsaV3_1G014630, CsaV3_1G007080, CsaV3_5G025290, CsaV3_4G005720, CsaV3_1G046550, CsaV3_6G045680, CsaV3_3G006070, CsaV3_3G004800, CsaV3_5G036900, CsaV3_4G035820, CsaV3_6G006170, CsaV3_7G008790, CsaV3_7G023830, CsaV3_7G006970, CsaV3_3G042370, CsaV3_5G018650, CsaV3_7G000820, CsaV3_4G037510,
CsaV3_2G014150, CsaV3_6G044090, CsaV3_3G015840, CsaV3_6G001250, CsaV3_1G045550, CsaV3_4G025730, CsaV3_5G010110, CsaV3_2G031860, CsaV3_3G007570, CsaV3_3G037500, CsaV3_3G032060, CsaV3_2G015950, CsaV3_4G002230, CsaV3_6G038930, CsaV3_7G026580, CsaV3_6G007990

Protein modification > acetylation (10):
CsaV3_1G004900 CsaV3_1G027890 CsaV3_2G031770 CsaV3_2G036410 CsaV3_5G020130 CsaV3_6G015880 CsaV3_6G036450 CsaV3_7G028070 CsaV3_7G030720 CsaV3_7G032990

Protein modification > lipidation (24):
- CsaV3_4G030380
- CsaV3_3G032650
- CsaV3_5G003210
- CsaV3_7G001350
- CsaV3_1G042220
- CsaV3_1G042370
- CsaV3_1G045570
- CsaV3_3G042430
- CsaV3_1G002780
- CsaV3_5G026490
- CsaV3_5G027130
- CsaV3_1G018460
- CsaV3_3G010340
- CsaV3_1G028860
- CsaV3_3G000210
- CsaV3_1G040640
- CsaV3_2G003370
- CsaV3_1G033210
- CsaV3_4G022060
- CsaV3_7G026000
- CsaV3_7G007240
- CsaV3_6G002380
- CsaV3_4G003310
- CsaV3_1G037410

Protein modification > phosphorylation (841):
CsaV3_1G000110, CsaV3_1G000600, CsaV3_1G000910, CsaV3_1G001070, CsaV3_1G001140, CsaV3_1G001300, CsaV3_1G001420, CsaV3_1G001590, CsaV3_1G001920, CsaV3_1G002130, CsaV3_1G002570, CsaV3_1G002640, CsaV3_1G003030, CsaV3_1G003180, CsaV3_1G003980, CsaV3_1G004160, CsaV3_1G004260, CsaV3_1G004540, CsaV3_1G004590, CsaV3_1G004790, CsaV3_1G004840, CsaV3_1G004910, CsaV3_1G004940, CsaV3_1G004950, CsaV3_1G005720,
CsaV3_1G006090, CsaV3_1G006350, CsaV3_1G006800, CsaV3_1G006870, CsaV3_1G007060, CsaV3_1G007070, CsaV3_1G007230, CsaV3_1G007340, CsaV3_1G007630, CsaV3_1G007830, CsaV3_1G008000, CsaV3_1G008440, CsaV3_1G008710, CsaV3_1G008870, CsaV3_1G009040, CsaV3_1G009330, CsaV3_1G009530, CsaV3_1G009860, CsaV3_1G009960, CsaV3_1G010120, CsaV3_1G010200, CsaV3_1G011140, CsaV3_1G011160, CsaV3_1G011200, CsaV3_1G011270,
CsaV3_1G011280, CsaV3_1G011480, CsaV3_1G011490, CsaV3_1G011520, CsaV3_1G011530, CsaV3_1G011550, CsaV3_1G011570, CsaV3_1G011580, CsaV3_1G011590, CsaV3_1G011640, CsaV3_1G011650, CsaV3_1G011660, CsaV3_1G011680, CsaV3_1G012330, CsaV3_1G012360, CsaV3_1G012600, CsaV3_1G012740, CsaV3_1G012770, CsaV3_1G012960, CsaV3_1G013280, CsaV3_1G015600, CsaV3_1G015740, CsaV3_1G019530, CsaV3_1G024290, CsaV3_1G024360,
CsaV3_1G026680, CsaV3_1G027920, CsaV3_1G028500, CsaV3_1G028820, CsaV3_1G028920, CsaV3_1G029140, CsaV3_1G029150, CsaV3_1G029270, CsaV3_1G029360, CsaV3_1G029750, CsaV3_1G030280, CsaV3_1G031010, CsaV3_1G031700, CsaV3_1G032940, CsaV3_1G032970, CsaV3_1G033200, CsaV3_1G033210, CsaV3_1G033250, CsaV3_1G033260, CsaV3_1G033280, CsaV3_1G033530, CsaV3_1G034300, CsaV3_1G034580, CsaV3_1G036220, CsaV3_1G036330,
CsaV3_1G036340, CsaV3_1G036530, CsaV3_1G036820, CsaV3_1G036980, CsaV3_1G037290, CsaV3_1G037620, CsaV3_1G037980, CsaV3_1G038010, CsaV3_1G038130, CsaV3_1G038430, CsaV3_1G038460, CsaV3_1G039150, CsaV3_1G039420, CsaV3_1G039530, CsaV3_1G039660, CsaV3_1G039750, CsaV3_1G039840, CsaV3_1G039890, CsaV3_1G040270, CsaV3_1G040470, CsaV3_1G040670, CsaV3_1G040690, CsaV3_1G041090, CsaV3_1G041570, CsaV3_1G041860,
CsaV3_1G042130, CsaV3_1G042850, CsaV3_1G043930, CsaV3_1G044550, CsaV3_1G044930, CsaV3_1G045230, CsaV3_1G045580, CsaV3_1G045670, CsaV3_1G046110, CsaV3_2G001140, CsaV3_2G001350, CsaV3_2G001360, CsaV3_2G001390, CsaV3_2G001810, CsaV3_2G002090, CsaV3_2G002150, CsaV3_2G002240, CsaV3_2G002500, CsaV3_2G002530, CsaV3_2G002730, CsaV3_2G003110, CsaV3_2G003490, CsaV3_2G003570, CsaV3_2G003670, CsaV3_2G003980,
CsaV3_2G004270, CsaV3_2G004330, CsaV3_2G004450, CsaV3_2G004830, CsaV3_2G005240, CsaV3_2G006670, CsaV3_2G006810, CsaV3_2G006830, CsaV3_2G008020, CsaV3_2G008240, CsaV3_2G009160, CsaV3_2G009210, CsaV3_2G009250, CsaV3_2G009800, CsaV3_2G010540, CsaV3_2G011100, CsaV3_2G011390, CsaV3_2G012040, CsaV3_2G012120, CsaV3_2G012690, CsaV3_2G012700, CsaV3_2G012710, CsaV3_2G013250, CsaV3_2G013890, CsaV3_2G014200,
CsaV3_2G014640, CsaV3_2G014680, CsaV3_2G014900, CsaV3_2G016090, CsaV3_2G016210, CsaV3_2G016260, CsaV3_2G016490, CsaV3_2G016930, CsaV3_2G016960, CsaV3_2G017270, CsaV3_2G019550, CsaV3_2G019610, CsaV3_2G019780, CsaV3_2G024780, CsaV3_2G024820, CsaV3_2G024830, CsaV3_2G024970, CsaV3_2G025230, CsaV3_2G025350, CsaV3_2G025450, CsaV3_2G026240, CsaV3_2G026320, CsaV3_2G026330, CsaV3_2G026340, CsaV3_2G026350,
CsaV3_2G026550, CsaV3_2G026680, CsaV3_2G028200, CsaV3_2G028320, CsaV3_2G028380, CsaV3_2G029000, CsaV3_2G030480, CsaV3_2G030560, CsaV3_2G030690, CsaV3_2G030810, CsaV3_2G031110, CsaV3_2G031260, CsaV3_2G031290, CsaV3_2G031460, CsaV3_2G031630, CsaV3_2G032100, CsaV3_2G032330, CsaV3_2G032630, CsaV3_2G033210, CsaV3_2G033790, CsaV3_2G033860, CsaV3_2G034210, CsaV3_2G034230, CsaV3_2G034810, CsaV3_2G035480,
CsaV3_2G035490, CsaV3_2G035560, CsaV3_2G036470, CsaV3_2G036490, CsaV3_2G036530, CsaV3_2G036550, CsaV3_3G000110, CsaV3_3G000120, CsaV3_3G000250, CsaV3_3G000460, CsaV3_3G000550, CsaV3_3G000900, CsaV3_3G001090, CsaV3_3G001860, CsaV3_3G001890, CsaV3_3G002160, CsaV3_3G002220, CsaV3_3G003180, CsaV3_3G003300, CsaV3_3G003360, CsaV3_3G003600, CsaV3_3G004230, CsaV3_3G004420, CsaV3_3G005100, CsaV3_3G005260,
CsaV3_3G005790, CsaV3_3G005830, CsaV3_3G005840, CsaV3_3G006380, CsaV3_3G006920, CsaV3_3G006980, CsaV3_3G007000, CsaV3_3G007020, CsaV3_3G007200, CsaV3_3G007670, CsaV3_3G007860, CsaV3_3G008440, CsaV3_3G008720, CsaV3_3G008800, CsaV3_3G008870, CsaV3_3G009520, CsaV3_3G009740, CsaV3_3G010190, CsaV3_3G010500, CsaV3_3G011250, CsaV3_3G011300, CsaV3_3G011350, CsaV3_3G012010, CsaV3_3G012120, CsaV3_3G012160,
CsaV3_3G012420, CsaV3_3G012700, CsaV3_3G012720, CsaV3_3G013030, CsaV3_3G014080, CsaV3_3G014120, CsaV3_3G014260, CsaV3_3G014300, CsaV3_3G014600, CsaV3_3G015100, CsaV3_3G015590, CsaV3_3G016030, CsaV3_3G016040, CsaV3_3G016530, CsaV3_3G016550, CsaV3_3G016940, CsaV3_3G017250, CsaV3_3G017270, CsaV3_3G017400, CsaV3_3G018230, CsaV3_3G018490, CsaV3_3G019140, CsaV3_3G019430, CsaV3_3G019520, CsaV3_3G020320,
CsaV3_3G021010, CsaV3_3G021760, CsaV3_3G021810, CsaV3_3G022030, CsaV3_3G022090, CsaV3_3G022760, CsaV3_3G023580, CsaV3_3G028400, CsaV3_3G028550, CsaV3_3G031130, CsaV3_3G031180, CsaV3_3G031210, CsaV3_3G031470, CsaV3_3G031530, CsaV3_3G031620, CsaV3_3G032420, CsaV3_3G032690, CsaV3_3G032700, CsaV3_3G032920, CsaV3_3G032930, CsaV3_3G032960, CsaV3_3G033030, CsaV3_3G033120, CsaV3_3G033170, CsaV3_3G033420,
CsaV3_3G033470, CsaV3_3G033480, CsaV3_3G033720, CsaV3_3G033770, CsaV3_3G033910, CsaV3_3G033920, CsaV3_3G033940, CsaV3_3G033960, CsaV3_3G033980, CsaV3_3G034520, CsaV3_3G034530, CsaV3_3G034540, CsaV3_3G034550, CsaV3_3G034680, CsaV3_3G034690, CsaV3_3G034700, CsaV3_3G035130, CsaV3_3G035300, CsaV3_3G035410, CsaV3_3G035480, CsaV3_3G035680, CsaV3_3G036600, CsaV3_3G036700, CsaV3_3G036810, CsaV3_3G037940,
CsaV3_3G038220, CsaV3_3G038640, CsaV3_3G038740, CsaV3_3G038760, CsaV3_3G038810, CsaV3_3G038980, CsaV3_3G038990, CsaV3_3G040010, CsaV3_3G042380, CsaV3_3G042560, CsaV3_3G042600, CsaV3_3G042660, CsaV3_3G042770, CsaV3_3G042830, CsaV3_3G042870, CsaV3_3G042960, CsaV3_3G043000, CsaV3_3G043410, CsaV3_3G043420, CsaV3_3G043690, CsaV3_3G043720, CsaV3_3G043960, CsaV3_3G043980, CsaV3_3G044200, CsaV3_3G044210,
CsaV3_3G044450, CsaV3_3G044780, CsaV3_3G045140, CsaV3_3G045960, CsaV3_3G046100, CsaV3_3G046160, CsaV3_3G046340, CsaV3_3G046410, CsaV3_3G047010, CsaV3_3G047020, CsaV3_3G047030, CsaV3_3G047040, CsaV3_3G047230, CsaV3_3G047240, CsaV3_3G047320, CsaV3_3G047510, CsaV3_3G047790, CsaV3_3G048040, CsaV3_3G048320, CsaV3_3G048330, CsaV3_3G048430, CsaV3_3G048500, CsaV3_3G049710, CsaV3_3G049750, CsaV3_4G001300,
CsaV3_4G001580, CsaV3_4G001730, CsaV3_4G002860, CsaV3_4G003440, CsaV3_4G003590, CsaV3_4G004030, CsaV3_4G004160, CsaV3_4G004550, CsaV3_4G004920, CsaV3_4G005110, CsaV3_4G005480, CsaV3_4G005980, CsaV3_4G006010, CsaV3_4G006200, CsaV3_4G006920, CsaV3_4G006980, CsaV3_4G007680, CsaV3_4G007970, CsaV3_4G008280, CsaV3_4G008720, CsaV3_4G009130, CsaV3_4G009310, CsaV3_4G009350, CsaV3_4G009460, CsaV3_4G009530,
CsaV3_4G009540, CsaV3_4G010200, CsaV3_4G010210, CsaV3_4G010220, CsaV3_4G010240, CsaV3_4G010290, CsaV3_4G010500, CsaV3_4G011750, CsaV3_4G011890, CsaV3_4G012040, CsaV3_4G013290, CsaV3_4G013560, CsaV3_4G017300, CsaV3_4G017310, CsaV3_4G017320, CsaV3_4G017650, CsaV3_4G023390, CsaV3_4G023540, CsaV3_4G024110, CsaV3_4G025000, CsaV3_4G025040, CsaV3_4G025190, CsaV3_4G025210, CsaV3_4G025270, CsaV3_4G025850,
CsaV3_4G026070, CsaV3_4G026160, CsaV3_4G026720, CsaV3_4G027100, CsaV3_4G027180, CsaV3_4G027240, CsaV3_4G027260, CsaV3_4G027300, CsaV3_4G027350, CsaV3_4G027530, CsaV3_4G028440, CsaV3_4G028770, CsaV3_4G028840, CsaV3_4G030050, CsaV3_4G030060, CsaV3_4G030080, CsaV3_4G030120, CsaV3_4G030140, CsaV3_4G030260, CsaV3_4G031180, CsaV3_4G031260, CsaV3_4G031270, CsaV3_4G031440, CsaV3_4G031480, CsaV3_4G032720,
CsaV3_4G032840, CsaV3_4G032880, CsaV3_4G032890, CsaV3_4G032900, CsaV3_4G033530, CsaV3_4G033570, CsaV3_4G034220, CsaV3_4G035500, CsaV3_4G035610, CsaV3_4G035850, CsaV3_4G036080, CsaV3_4G036120, CsaV3_4G036320, CsaV3_4G036470, CsaV3_4G036630, CsaV3_4G036810, CsaV3_4G037140, CsaV3_4G037300, CsaV3_4G037450, CsaV3_4G037650, CsaV3_4G037780, CsaV3_4G037950, CsaV3_5G000740, CsaV3_5G001310, CsaV3_5G001760,
CsaV3_5G002170, CsaV3_5G002230, CsaV3_5G002510, CsaV3_5G002850, CsaV3_5G002960, CsaV3_5G003290, CsaV3_5G004750, CsaV3_5G004830, CsaV3_5G005220, CsaV3_5G005240, CsaV3_5G005350, CsaV3_5G005430, CsaV3_5G005470, CsaV3_5G005670, CsaV3_5G006410, CsaV3_5G006460, CsaV3_5G006540, CsaV3_5G006730, CsaV3_5G008430, CsaV3_5G010140, CsaV3_5G010150, CsaV3_5G010270, CsaV3_5G010350, CsaV3_5G010600, CsaV3_5G010990,
CsaV3_5G011120, CsaV3_5G011300, CsaV3_5G012830, CsaV3_5G014150, CsaV3_5G014200, CsaV3_5G014240, CsaV3_5G015150, CsaV3_5G015170, CsaV3_5G017160, CsaV3_5G018890, CsaV3_5G023250, CsaV3_5G023410, CsaV3_5G024060, CsaV3_5G024320, CsaV3_5G024380, CsaV3_5G024950, CsaV3_5G024980, CsaV3_5G025330, CsaV3_5G026460, CsaV3_5G026700, CsaV3_5G026710, CsaV3_5G027080, CsaV3_5G027350, CsaV3_5G027860, CsaV3_5G028780,
CsaV3_5G029130, CsaV3_5G029710, CsaV3_5G029930, CsaV3_5G029940, CsaV3_5G030180, CsaV3_5G030390, CsaV3_5G030480, CsaV3_5G030630, CsaV3_5G030970, CsaV3_5G031370, CsaV3_5G031550, CsaV3_5G032140, CsaV3_5G032390, CsaV3_5G032420, CsaV3_5G032460, CsaV3_5G033030, CsaV3_5G033700, CsaV3_5G033770, CsaV3_5G034150, CsaV3_5G034190, CsaV3_5G034510, CsaV3_5G034530, CsaV3_5G034600, CsaV3_5G035130, CsaV3_5G035600,
CsaV3_5G035750, CsaV3_5G036150, CsaV3_5G036380, CsaV3_5G036980, CsaV3_5G037700, CsaV3_5G037900, CsaV3_5G038320, CsaV3_5G038600, CsaV3_5G038610, CsaV3_5G038730, CsaV3_5G038840, CsaV3_5G039020, CsaV3_5G039750, CsaV3_5G039850, CsaV3_5G040120, CsaV3_5G040190, CsaV3_6G000080, CsaV3_6G000190, CsaV3_6G000230, CsaV3_6G000240, CsaV3_6G000580, CsaV3_6G000830, CsaV3_6G001220, CsaV3_6G001340, CsaV3_6G001360,
CsaV3_6G001450, CsaV3_6G001780, CsaV3_6G001790, CsaV3_6G001820, CsaV3_6G001860, CsaV3_6G002340, CsaV3_6G002710, CsaV3_6G002860, CsaV3_6G002890, CsaV3_6G003240, CsaV3_6G003730, CsaV3_6G003780, CsaV3_6G004480, CsaV3_6G004640, CsaV3_6G004690, CsaV3_6G004740, CsaV3_6G004940, CsaV3_6G005060, CsaV3_6G005370, CsaV3_6G005430, CsaV3_6G005570, CsaV3_6G005780, CsaV3_6G006050, CsaV3_6G006250, CsaV3_6G007530,
CsaV3_6G007570, CsaV3_6G007820, CsaV3_6G007940, CsaV3_6G008380, CsaV3_6G008390, CsaV3_6G008680, CsaV3_6G008800, CsaV3_6G009320, CsaV3_6G009400, CsaV3_6G009600, CsaV3_6G009700, CsaV3_6G009940, CsaV3_6G012760, CsaV3_6G012870, CsaV3_6G012880, CsaV3_6G013190, CsaV3_6G013530, CsaV3_6G013810, CsaV3_6G013850, CsaV3_6G014020, CsaV3_6G014110, CsaV3_6G014170, CsaV3_6G014550, CsaV3_6G014840, CsaV3_6G014850,
CsaV3_6G015160, CsaV3_6G015280, CsaV3_6G015410, CsaV3_6G015680, CsaV3_6G015740, CsaV3_6G015840, CsaV3_6G016000, CsaV3_6G016440, CsaV3_6G016540, CsaV3_6G016800, CsaV3_6G016880, CsaV3_6G017330, CsaV3_6G018610, CsaV3_6G019060, CsaV3_6G019070, CsaV3_6G019100, CsaV3_6G021270, CsaV3_6G021900, CsaV3_6G021920, CsaV3_6G022040, CsaV3_6G022390, CsaV3_6G022710, CsaV3_6G028560, CsaV3_6G028600, CsaV3_6G029650,
CsaV3_6G030850, CsaV3_6G030860, CsaV3_6G031110, CsaV3_6G031230, CsaV3_6G031250, CsaV3_6G031270, CsaV3_6G031280, CsaV3_6G031300, CsaV3_6G031470, CsaV3_6G031480, CsaV3_6G031680, CsaV3_6G032130, CsaV3_6G032140, CsaV3_6G032360, CsaV3_6G034030, CsaV3_6G036600, CsaV3_6G037020, CsaV3_6G037790, CsaV3_6G037850, CsaV3_6G037920, CsaV3_6G037960, CsaV3_6G038080, CsaV3_6G038320, CsaV3_6G038550, CsaV3_6G038590,
CsaV3_6G038620, CsaV3_6G038920, CsaV3_6G039330, CsaV3_6G039490, CsaV3_6G040010, CsaV3_6G040300, CsaV3_6G040360, CsaV3_6G040420, CsaV3_6G040500, CsaV3_6G041620, CsaV3_6G042090, CsaV3_6G042160, CsaV3_6G042190, CsaV3_6G042310, CsaV3_6G042540, CsaV3_6G042580, CsaV3_6G042730, CsaV3_6G043080, CsaV3_6G043100, CsaV3_6G043320, CsaV3_6G043340, CsaV3_6G043360, CsaV3_6G043430, CsaV3_6G043640, CsaV3_6G043900,
CsaV3_6G044000, CsaV3_6G044530, CsaV3_6G044540, CsaV3_6G044950, CsaV3_6G045260, CsaV3_6G045930, CsaV3_6G045940, CsaV3_6G046060, CsaV3_6G046910, CsaV3_6G047100, CsaV3_6G047490, CsaV3_6G047840, CsaV3_6G047890, CsaV3_6G048190, CsaV3_6G048260, CsaV3_6G048590, CsaV3_6G048850, CsaV3_6G049070, CsaV3_6G049310, CsaV3_6G049320, CsaV3_6G049350, CsaV3_6G049360, CsaV3_6G049370, CsaV3_6G049380, CsaV3_6G049550,
CsaV3_6G049620, CsaV3_6G049870, CsaV3_6G049980, CsaV3_6G050160, CsaV3_6G050430, CsaV3_6G050440, CsaV3_6G050960, CsaV3_6G050970, CsaV3_6G050980, CsaV3_6G051130, CsaV3_6G051210, CsaV3_6G051420, CsaV3_6G051540, CsaV3_6G051970, CsaV3_6G052400, CsaV3_6G052410, CsaV3_6G052620, CsaV3_7G000670, CsaV3_7G001180, CsaV3_7G001310, CsaV3_7G001850, CsaV3_7G001990, CsaV3_7G002230, CsaV3_7G002270, CsaV3_7G002490,
CsaV3_7G003120, CsaV3_7G003380, CsaV3_7G003490, CsaV3_7G003960, CsaV3_7G004020, CsaV3_7G004200, CsaV3_7G004290, CsaV3_7G004490, CsaV3_7G005840, CsaV3_7G005870, CsaV3_7G006000, CsaV3_7G006290, CsaV3_7G006470, CsaV3_7G007170, CsaV3_7G007180, CsaV3_7G007210, CsaV3_7G007500, CsaV3_7G007970, CsaV3_7G008760, CsaV3_7G008840, CsaV3_7G016240, CsaV3_7G018300, CsaV3_7G021010, CsaV3_7G021540, CsaV3_7G021770,
CsaV3_7G021970, CsaV3_7G022110, CsaV3_7G022560, CsaV3_7G022660, CsaV3_7G022790, CsaV3_7G023530, CsaV3_7G023630, CsaV3_7G023780, CsaV3_7G024110, CsaV3_7G024250, CsaV3_7G024830, CsaV3_7G025730, CsaV3_7G025880, CsaV3_7G025950, CsaV3_7G026460, CsaV3_7G027050, CsaV3_7G027070, CsaV3_7G027800, CsaV3_7G027840, CsaV3_7G029010, CsaV3_7G030300, CsaV3_7G030510, CsaV3_7G031640, CsaV3_7G031840, CsaV3_7G031870,
CsaV3_7G031990, CsaV3_7G033020, CsaV3_7G033890, CsaV3_7G034400, CsaV3_7G034650, CsaV3_7G034790, CsaV3_7G034890, CsaV3_7G035330, CsaV3_UNG066520, CsaV3_UNG100750, CsaV3_UNG116960, CsaV3_UNG118960, CsaV3_UNG153160, CsaV3_UNG160210, CsaV3_UNG160230, CsaV3_UNG181390

Protein modification > ADP-ribosylation (4):
- CsaV3_6G015040
- CsaV3_3G022600
- CsaV3_2G011270
- CsaV3_7G029320

Protein modification > tyrosine sulfation (4):
- CsaV3_1G013980
- CsaV3_1G013990
- CsaV3_1G013960
- CsaV3_1G013970

Protein modification > S-nitrosylation (5):
- CsaV3_2G029110
- CsaV3_3G045510
- CsaV3_5G008640
- CsaV3_6G007280
- CsaV3_6G046770

Protein modification > S-glutathionylation (20):
CsaV3_1G008620, CsaV3_1G032050, CsaV3_1G032060, CsaV3_2G025520, CsaV3_2G033960, CsaV3_2G034500, CsaV3_3G014270, CsaV3_3G014280, CsaV3_3G026810, CsaV3_4G035710, CsaV3_5G027260, CsaV3_6G007220, CsaV3_6G007950, CsaV3_6G017360, CsaV3_6G017370, CsaV3_6G046820, CsaV3_6G051900, CsaV3_7G022280, CsaV3_7G028800, CsaV3_7G028830

Protein modification > hydroxylation (9):
- CsaV3_4G003800
- CsaV3_2G003810
- CsaV3_3G041850
- CsaV3_6G043860
- CsaV3_6G047520
- CsaV3_6G005580
- CsaV3_5G004720
- CsaV3_2G003820
- CsaV3_3G014000
